Timm8a1
Organism: Mus musculus (translated from human by orthology)
Evidence: text mining, prediction, high-throughput screens or automatic expansion of pathway diagrams; not curated as such by hand
Identifier: Q9WVA2
Protein name: Mitochondrial import inner membrane translocase subunit Tim8 A

Text-mined or predicted regulation:
- Transcription factors without a cited paper, each regulates transcription of Timm8a1: Cebpa, Egr1, Ets1, Hnf4a [PAZAR, DoRothEA confidence D]; Pax5 [ENCODE-proximal]